Organism: Physcomitrium patens
Source: MapMan bin assignment (MapMan store resource 542)

Genes assigned to this bin (2):
- pp3c3_23880v3.1
- pp3c4_15470v3.1

MapMan bin: Coenzyme metabolism > prenylquinone biosynthesis > plastoquinone biosynthesis > MSBQ-methyltransferase (APG1)
Identifier: 7.8.4.2
Parent bin: Coenzyme metabolism > prenylquinone biosynthesis > plastoquinone biosynthesis
